Organism: Manihot esculenta
Source: MapMan bin assignment (MapMan store resource 540)

T2-type RNase (5):
LOC110614888, LOC110615982, LOC110628251, manes.s088400, manes.s111700

MapMan bin: RNA processing > RNA homeostasis > secretory ribonuclease activities
Identifier: 16.4.8
Parent bin: RNA processing > RNA homeostasis
Child terms with annotated genes: RNA processing > RNA homeostasis > secretory ribonuclease activities > T2-type RNase (RNS) (5)
